Complex: Predicted complex MAOA-MIEF1-PNOC-WDFY2
Organism: Homo sapiens
Complex Portal accession: CPX-18043

Components:
MAOA (Amine oxidase [flavin-containing] A, UniProt P21397)
PNOC (Prepronociceptin, UniProt Q13519)
WDFY2 (WD repeat and FYVE domain-containing protein 2, UniProt Q96P53)
MIEF1 (Mitochondrial dynamics protein MIEF1, UniProt Q9NQG6)

hu.MAP: huMAP3_10132.1
Evidence: machine learning method evidence used in automatic assertion (ECO:0008004)